Methionine biosynthesis in Salinigranum rubrum GX10

Genome GCF_002906575.1 (Euryarchaeota); 5 of 10 orthologous groups present.

- ThrA, Homoserine dehydrogenase (COG0460; EC 1.1.1.3): C2R22_RS02025 (WP_103424105.1, 320 aa), C2R22_RS19635 (WP_103427267.1, 100 aa)
- MetC, Cystathionine gamma-synthase (COG0626; EC 2.5.1.48): C2R22_RS00045 (WP_103423762.1, 399 aa)
- MET17, O-acetylhomoserine sulfhydrylase (COG2873; EC 2.5.1.49): C2R22_RS20185 (WP_103427363.1, 427 aa), C2R22_RS20775 (WP_103427468.1, 432 aa)
- MetE, Methionine synthase II (cobalamin-independent) (COG0620; EC 2.1.1.14): C2R22_RS12410 (WP_103426031.1, 360 aa), C2R22_RS12415 (WP_103426032.1, 334 aa)
- MetK2, Archaeal S-adenosylmethionine synthetase (COG1812; EC 2.5.1.6): C2R22_RS10225 (WP_103425664.1, 405 aa)
Not found in this genome: MetA (COG1897), MET2 (COG2021), MetH1 (COG0646), MetH2 (COG1410), MetK (COG0192)
